Organism: Malus domestica
Source: MdomesticaCyc enzyme list, placed on PMN pathways by enzyme name (computationally predicted pathway/genome database)

Reaction steps:
1. 1-18:1-2-16:0-monogalactosyldiacylglycerol + dioxygen + 2 reduced ferredoxin [iron-sulfur] cluster + 2 H+ => 1-18:2-2-16:0-monogalactosyldiacylglycerol + 2 H2O + 2 oxidized ferredoxin [iron-sulfur] cluster (EC 1.14.19.23)
   no enzyme is linked to this step in the database
2. 1-18:2-2-16:0-monogalactosyldiacylglycerol + dioxygen + 2 reduced ferredoxin [iron-sulfur] cluster + 2 H+ => 1-18:3-2-16:0-monogalactosyldiacylglycerol + 2 H2O + 2 oxidized ferredoxin [iron-sulfur] cluster (EC 1.14.19.35)
   no enzyme is linked to this step in the database
3. 1-18:3-2-16:0-monogalactosyldiacylglycerol + dioxygen + 2 reduced ferredoxin [iron-sulfur] cluster + 2 H+ => 1-18:3-2-16:1-monogalactosyldiacylglycerol + 2 H2O + 2 oxidized ferredoxin [iron-sulfur] cluster (EC 1.14.19.42)
   enzyme: 1-18:3-2-16:0-monogalactosyldiacylglycerol desaturase, encoded by MD02G1133600, MD02G1271200, MD09G1114000, MD09G1114100, MD09G1114200, MD15G1438800, MD17G1105800, MD17G1105900, MD17G1212000, MD00G1098700, MD00G1139800, MD00G1174400
4. 1-18:2-2-16:0-monogalactosyldiacylglycerol + dioxygen + 2 reduced ferredoxin [iron-sulfur] cluster + 2 H+ => 1-18:2-2-16:1-monogalactosyldiacylglycerol + 2 H2O + 2 oxidized ferredoxin [iron-sulfur] cluster (EC 1.14.19.42)
   enzyme: 1-18:2-2-16:0-monogalactosyldiacylglycerol desaturase, encoded by MD02G1133600, MD02G1271200, MD09G1114000, MD09G1114100, MD09G1114200, MD11G1194300, MD15G1438800, MD17G1105800, MD17G1105900, MD17G1212000, MD00G1098700, MD00G1139800, MD00G1174400
   follows step 1
5. 1-18:1-2-16:0-monogalactosyldiacylglycerol + dioxygen + 2 reduced ferredoxin [iron-sulfur] cluster + 2 H+ => 1-18:1-2-16:1-monogalactosyldiacylglycerol + 2 H2O + 2 oxidized ferredoxin [iron-sulfur] cluster (EC 1.14.19.42)
   enzyme: 1-18:1-2-16:0-monogalactosyldiacylglycerol desaturase, encoded by MD02G1133600, MD02G1271200, MD09G1114000, MD09G1114100, MD09G1114200, MD11G1194300, MD15G1438800, MD17G1105800, MD17G1105900, MD17G1212000, MD00G1098700, MD00G1139800, MD00G1174400
6. 1-18:1-2-16:1-monogalactosyldiacylglycerol + dioxygen + 2 reduced ferredoxin [iron-sulfur] cluster + 2 H+ => 1-18:2-2-16:1-monogalactosyldiacylglycerol + 2 H2O + 2 oxidized ferredoxin [iron-sulfur] cluster (EC 1.14.19.23)
   no enzyme is linked to this step in the database
7. 1-18:2-2-16:1-monogalactosyldiacylglycerol + dioxygen + 2 reduced ferredoxin [iron-sulfur] cluster + 2 H+ => 1-18:3-2-16:1-monogalactosyldiacylglycerol + 2 H2O + 2 oxidized ferredoxin [iron-sulfur] cluster (EC 1.14.19.35)
   no enzyme is linked to this step in the database
   follows step 4
8. 1-18:3-2-16:1-monogalactosyldiacylglycerol + dioxygen + 2 reduced ferredoxin [iron-sulfur] cluster + 2 H+ => 1-18:3-2-16:2-monogalactosyldiacylglycerol + 2 H2O + 2 oxidized ferredoxin [iron-sulfur] cluster (EC 1.14.19.23)
   no enzyme is linked to this step in the database
   follows step 3
9. 1-18:1-2-16:1-monogalactosyldiacylglycerol + dioxygen + 2 reduced ferredoxin [iron-sulfur] cluster + 2 H+ => 1-18:1-2-16:2-monogalactosyldiacylglycerol + 2 H2O + 2 oxidized ferredoxin [iron-sulfur] cluster (EC 1.14.19.23)
   no enzyme is linked to this step in the database
   follows step 5
10. 1-18:1-2-16:2-monogalactosyldiacylglycerol + dioxygen + 2 reduced ferredoxin [iron-sulfur] cluster + 2 H+ => 1-18:2-2-16:2-monogalactosyldiacylglycerol + 2 H2O + 2 oxidized ferredoxin [iron-sulfur] cluster (EC 1.14.19.23)
   no enzyme is linked to this step in the database
11. 1-18:2-2-16:2-monogalactosyldiacylglycerol + dioxygen + 2 reduced ferredoxin [iron-sulfur] cluster + 2 H+ => 1-18:3-2-16:2-monogalactosyldiacylglycerol + 2 H2O + 2 oxidized ferredoxin [iron-sulfur] cluster (EC 1.14.19.35)
   no enzyme is linked to this step in the database
12. 1-18:3-2-16:2-monogalactosyldiacylglycerol + dioxygen + 2 reduced ferredoxin [iron-sulfur] cluster + 2 H+ => 1-18:3-2-16:3-monogalactosyldiacylglycerol + 2 H2O + 2 oxidized ferredoxin [iron-sulfur] cluster (EC 1.14.19.35)
   no enzyme is linked to this step in the database
   follows step 8
13. 1-18:1-2-16:2-monogalactosyldiacylglycerol + dioxygen + 2 reduced ferredoxin [iron-sulfur] cluster + 2 H+ => 1-18:1-2-16:3-monogalactosyldiacylglycerol + 2 H2O + 2 oxidized ferredoxin [iron-sulfur] cluster (EC 1.14.19.35)
   no enzyme is linked to this step in the database
   follows step 9
14. 1-18:1-2-16:3-monogalactosyldiacylglycerol + dioxygen + 2 reduced ferredoxin [iron-sulfur] cluster + 2 H+ => 1-18:2-2-16:3-monogalactosyldiacylglycerol + 2 H2O + 2 oxidized ferredoxin [iron-sulfur] cluster (EC 1.14.19.23)
   no enzyme is linked to this step in the database
15. 1-18:2-2-16:1-monogalactosyldiacylglycerol + dioxygen + 2 reduced ferredoxin [iron-sulfur] cluster + 2 H+ => 1-18:2-2-16:2-monogalactosyldiacylglycerol + 2 H2O + 2 oxidized ferredoxin [iron-sulfur] cluster (EC 1.14.19.23)
   no enzyme is linked to this step in the database
   follows step 4
16. 1-18:2-2-16:2-monogalactosyldiacylglycerol + dioxygen + 2 reduced ferredoxin [iron-sulfur] cluster + 2 H+ => 1-18:2-2-16:3-monogalactosyldiacylglycerol + 2 H2O + 2 oxidized ferredoxin [iron-sulfur] cluster (EC 1.14.19.35)
   no enzyme is linked to this step in the database
   follows step 10
17. 1-18:2-2-16:3-monogalactosyldiacylglycerol + dioxygen + 2 reduced ferredoxin [iron-sulfur] cluster + 2 H+ => 1-18:3-2-16:3-monogalactosyldiacylglycerol + 2 H2O + 2 oxidized ferredoxin [iron-sulfur] cluster (EC 1.14.19.35)
   no enzyme is linked to this step in the database
   follows step 14
18. 1-18:2-2-18:2-monogalactosyldiacylglycerol + dioxygen + 2 reduced ferredoxin [iron-sulfur] cluster + 2 H+ => 1-18:3-2-18:2-monogalactosyldiacylglycerol + 2 H2O + 2 oxidized ferredoxin [iron-sulfur] cluster (EC 1.14.19.35)
   no enzyme is linked to this step in the database
19. 1-18:3-2-18:2-monogalactosyldiacylglycerol + dioxygen + 2 reduced ferredoxin [iron-sulfur] cluster + 2 H+ => 1-18:3-2-18:3-monogalactosyldiacylglycerol + 2 H2O + 2 oxidized ferredoxin [iron-sulfur] cluster (EC 1.14.99.35)
   no enzyme is linked to this step in the database
20. 1-18:2-2-18:2-monogalactosyldiacylglycerol + dioxygen + 2 reduced ferredoxin [iron-sulfur] cluster + 2 H+ => 1-18:2-2-18:3-monogalactosyldiacylglycerol + 2 H2O + 2 oxidized ferredoxin [iron-sulfur] cluster (EC 1.14.19.35)
   no enzyme is linked to this step in the database
21. 1-18:2-2-18:3-monogalactosyldiacylglycerol + dioxygen + 2 reduced ferredoxin [iron-sulfur] cluster + 2 H+ => 1-18:3-2-18:3-monogalactosyldiacylglycerol + 2 H2O + 2 oxidized ferredoxin [iron-sulfur] cluster (EC 1.14.19.35)
   no enzyme is linked to this step in the database
22. 1-18:1-2-16:0-digalactosyldiacylglycerol + dioxygen + 2 reduced ferredoxin [iron-sulfur] cluster + 2 H+ => 1-18:2-2-16:0-digalactosyldiacylglycerol + 2 H2O + 2 oxidized ferredoxin [iron-sulfur] cluster (EC 1.14.19.23)
   no enzyme is linked to this step in the database
23. 1-18:2-2-16:0-digalactosyldiacylglycerol + dioxygen + a reduced two electron carrier => 1-18:3-2-16:0-digalactosyldiacylglycerol + 2 H2O + an oxidized electron carrier (EC 1.14.19.35)
   no enzyme is linked to this step in the database
24. 1-18:2-2-18:2-digalactosyldiacylglycerol + dioxygen + 2 reduced ferredoxin [iron-sulfur] cluster + 2 H+ => 1-18:2-2-18:3-digalactosyldiacylglycerol + 2 H2O + 2 oxidized ferredoxin [iron-sulfur] cluster (EC 1.14.19.35)
   no enzyme is linked to this step in the database
25. 1-18:2-2-18:3-digalactosyldiacylglycerol + dioxygen + 2 reduced ferredoxin [iron-sulfur] cluster + 2 H+ => 1-18:3-2-18:3-digalactosyldiacylglycerol + 2 H2O + 2 oxidized ferredoxin [iron-sulfur] cluster (EC 1.14.19.35)
   no enzyme is linked to this step in the database
26. 1-18:2-2-18:2-digalactosyldiacylglycerol + dioxygen + 2 reduced ferredoxin [iron-sulfur] cluster + 2 H+ => 1-18:3-2-18:2-digalactosyldiacylglycerol + 2 H2O + 2 oxidized ferredoxin [iron-sulfur] cluster (EC 1.14.19.35)
   no enzyme is linked to this step in the database
27. 1-18:3-2-18:2-digalactosyldiacylglycerol + dioxygen + 2 reduced ferredoxin [iron-sulfur] cluster + 2 H+ => 1-18:3-2-18:3-digalactosyldiacylglycerol + 2 H2O + 2 oxidized ferredoxin [iron-sulfur] cluster (EC 1.14.19.35)
   no enzyme is linked to this step in the database
28. 1-16:0-2-18:2-digalactosyldiacylglycerol + dioxygen + 2 reduced ferredoxin [iron-sulfur] cluster + 2 H+ => 1-16:0-2-18:3-digalactosyldiacylglycerol + 2 H2O + 2 oxidized ferredoxin [iron-sulfur] cluster (EC 1.14.19.35)
   no enzyme is linked to this step in the database

Genes (13): MD02G1133600, MD02G1271200, MD09G1114000, MD09G1114100, MD09G1114200, MD15G1438800, MD17G1105800, MD17G1105900, MD17G1212000, MD00G1098700, MD00G1139800, MD00G1174400, MD11G1194300

Pathway name: glycolipid desaturation

Identifier: PWY-782
Synonyms: fatty acid desaturation; polyunsaturated glycolipid biosynthesis
Pathway class: Glycolipid Biosynthesis
Linked pathways: 1-18:2-2-18:2-monogalactosyldiacylglycerol -> galactolipid biosynthesis I; 1-16:0-2-18:2-digalactosyldiacylglycerol -> galactolipid biosynthesis I; 1-18:1-2-16:0-digalactosyldiacylglycerol -> galactolipid biosynthesis I; 1-18:2-2-18:2-digalactosyldiacylglycerol -> galactolipid biosynthesis I; 1-18:1-2-16:0-monogalactosyldiacylglycerol -> galactolipid biosynthesis I
Evidence in the reference record: computational

Summary (from the reference record of this pathway):
Fatty acids constitute a major component of plant membranes in the form of glycerolipids, mainly phosphoglycerolipids and glycosylglycerolipids. The majority of them have C16 or C18 carbon chains and are attached to the sn-1 and sn-2 positions of the glycerol backbone. In Arabidopsis, the major fatty acids are C16:0, C16:1, C16:2, C16:3, C18:1, C18:2, and C18:3. Unsaturated fatty acids are significant to membrane functions such as photosynthesis and cold tolerance. C16:3 and C18:3 together make up more than 90% of the fatty acid content of monogalactosyldiacylglycerol (MGDG), a major glycosylglycerolipid of leaf chloroplast membranes. C18:1 is desaturated from C18:0 in the form of stearoyl-ACP (oleate biosynthesis I (plants)) and is subsequently incorporated into glycerolipids. The rest of the unsaturated fatty acids, C16:1, C16:2, C16:3, C18:2 and C18:3, on the other hand, are desaturated from C16:0 or C18:1 after C16:0 and C18:1 are incorporated into glycerolipids. These latter desaturation processes are catalyzed by membrane-bound fatty acid desaturases, and occur in chloroplasts and ER. Fatty acid desaturation is best studied in Arabidopsis using desaturase mutants. The depicted glycosylglyceride desaturation pathway illustrates the biosynthesis of 18:3-16:3-MGDG and 18:3-18:3-DGDG, the two most abundant glycosylglycerolipid found in chloroplast membranes. It is noteworthy that desaturation occurs on both sn-1 and sn-2 acyl chains, and that the order of the desaturation steps on one chain versus the other is not known. Here, all the possible steps are presented.
